1585976.5 (emmamglass/ProbioticsAndWomensHealth): Riboflavin metabolism
Organism: Bergeyella cardium
10 reactions and 9 genes.
The model file names no subsystems; reactions are grouped by the subsystem or pathway that their identifiers have in BiGG, VMH, KEGG or MetaCyc, so a group may be only a fragment of its pathway.
The model names genes by KEGG entries, such as erm:EYR00_04730. These are probably homologs, not this organism's own genes.

1. 5-amino-6-(5-phosphoribitylamino)uracil phosphatase (rxn31834_c), EC 3.1.3.-, 3.1.3.104
   5-Amino-6--5-phosphoribitylaminouracil + H2O -> 4--1-D-Ribitylamino-5-aminouracil + Phosphate  (cytosol)
   Genes: erm:EYR00_04730

2. 5-amino-6-(D-ribitylamino)uracil butanedionetransferase (rxn32021_c), EC 2.5.1.78
   3-4-dihydroxy-2-butanone4-phosphate + 4--1-D-Ribitylamino-5-aminouracil -> 6-7-Dimethyl-8--1-D-ribityllumazine + 2 H2O + Phosphate + H+  (cytosol)
   Genes: bcad:DBX24_02840

3. 6,7-Dimethyl-8-(1-D-ribityl)lumazine:6,7-dimethyl-8-(1-D-ribityl) (rxn32591_c), EC 2.5.1.9
   H+ + 2 6-7-Dimethyl-8--1-D-ribityllumazine -> Riboflavin + 4--1-D-Ribitylamino-5-aminouracil  (cytosol)
   Genes: bcad:DBX24_07825

4. ATP:riboflavin 5'-phosphotransferase (rxn32424_c), EC 2.7.1.26
   ATP + Riboflavin <-> ADP + FMN  (cytosol)
   Genes: bcad:DBX24_01425 or sbr:SY1_23010

5. Fmn Hydrolase (rxn38689_c), EC 3.1.3.-, 3.1.3.102, 3.1.3.2
   FMN + H2O -> Riboflavin + Phosphate + H+  (cytosol)
   Genes: erm:EYR00_04730

6. ATP:FMN adenylyltransferase (rxn33129_c), EC 2.7.7.2
   ATP + FMN -> PPi + FAD  (cytosol)
   Genes: bcad:DBX24_01425 or sbr:SY1_23010

7. GTP 7,8-8,9-dihydrolase (diphosphate-forming) (rxn32287_c), EC 3.5.4.25
   3 H2O + GTP -> 2,5-Diamino-6-(5'-phosphoribosylamino)-4-pyrimidineone + PPi + Formate + 3 H+  (cytosol)
   Genes: bcad:DBX24_02215 or arn:CGK93_10245 or bcad:DBX24_02910

8. 2,5-Diamino-6-hydroxy-4-(5-phosphoribosylamino)-pyrimidine 2-aminohydrolase (rxn32932_c), EC 3.5.4.26
   H2O + H+ + 2,5-Diamino-6-(5'-phosphoribosylamino)-4-pyrimidineone -> 5-Amino-6--5-phosphoribosylaminouracil + NH3  (cytosol)
   Genes: bcad:DBX24_00125

9. 5-Amino-6-(5-Phosphoribitylamino)Uracil:Nadp+ 1'-Oxidoreductase (rxn33143_c), EC 1.1.1.193
   NADP + 5-Amino-6--5-phosphoribitylaminouracil <-> NADPH + H+ + 5-Amino-6--5-phosphoribosylaminouracil  (cytosol)
   Genes: bcad:DBX24_00125

10. 3,4-Dihydroxy-2-butanone 4-phosphate synthase (rxn32814_c), EC 4.1.99.12
   D-Ribulose5-phosphate -> Formate + H+ + 3-4-dihydroxy-2-butanone4-phosphate  (cytosol)
   Genes: bcad:DBX24_02910

Genes: erm:EYR00_04730, bcad:DBX24_02215, arn:CGK93_10245, bcad:DBX24_02910, bcad:DBX24_02840, bcad:DBX24_01425, sbr:SY1_23010, bcad:DBX24_07825, bcad:DBX24_00125